Ornithine biosynthesis

Organism: Panicum hallii var. hallii ("HAL2")
Source: Plant Reactome R-PHH-1119539; GO: L-ornithine biosynthetic process (GO:0006592)

Inferred computationally, by protein orthology, from the curated rice pathway; names of forms and residue numbers follow that pathway's proteins.

Parent pathway: Amino acid biosynthesis

Steps in order:

Step 1: L-Glu converts to NAcGlu
Reaction: L-Glu + Ac-CoA -> NAcGlu + CoA-SH
Location: plastid stroma
Enzyme or catalyst: GQ55_9G428800, L-glutamate N-acetyltransferase activity, acting on acetyl-CoA as donor (EC 2.3.1.1)
Where:
  L-Glu = L-glutamate(1-)
  Ac-CoA = acetyl-CoA(4-)
  NAcGlu = N-acetyl-L-glutamic acid
  CoA-SH = coenzyme A(4-)
Followed by: step 2

Step 2: Conversion of NAcGlu to N-acetylglutamyl phosphate
Reaction: NAcGlu + ATP -> N-acetylglutamyl-phosphate + ADP
Location: plastid stroma
Enzyme or catalyst: Acetylglutamate kinase, acetylglutamate kinase activity (EC 2.7.2.8)
Where:
  N-acetylglutamyl-phosphate = N-acetyl-L-gamma-glutamyl phosphate
  Acetylglutamate kinase = any of GQ55_1G326000, GQ55_7G236300
Followed by: step 3

Step 3: Conversion of N-acetylglutamyl phosphate to N-acetyl-L-glutamate-5-semialdehyde
Reaction: N-acetylglutamyl-phosphate + NADPH -> N-acetyl-L-glutamate 5-semialdehyde + NADP+ + Pi
Location: plastid stroma
Enzyme or catalyst: GQ55_9G159900, N-acetyl-gamma-glutamyl-phosphate reductase (NADP+) activity (EC 1.2.1.38)
Where:
  N-acetyl-L-glutamate 5-semialdehyde = 2-acetamido-5-oxopentanoic acid
Followed by: step 4

Step 4: Conversion of L-Glu to N-acetyl-L-ornithine
Reaction: L-Glu + N-acetyl-L-glutamate 5-semialdehyde -> N-acetyl-L-ornithine + 2OG
Location: plastid stroma
Enzyme or catalyst: GQ55_3G099600, aspartate-semialdehyde dehydrogenase (NADP+) activity (EC 1.2.1.11)
Where:
  N-acetyl-L-ornithine = N(2)-acetyl-L-ornithine
  2OG = 2-oxoglutarate(2-)
Followed by: step 5
Leads on, in another pathway, to: Synthesis of L-Ornithine catalyzed by acetyltransferase (in Arginine biosynthesis)

Step 5: Synthesis of L-Ornithine catalyzed by deacetylase
Reaction: N-acetyl-L-ornithine + H2O -> L-Orn + CH3COO-
Location: plastid stroma
Enzyme or catalyst: GQ55_1G347600, acetylornithine deacetylase activity (EC 3.5.1.16)
Where:
  L-Orn = L-ornithinium(1+)
  CH3COO- = acetic acid
Leads on, in another pathway, to: ornithine carbamoyltransferase (in Proline biosynthesis V (from arginine)); Conversion of L-Ornithine to L-citrulline (in Arginine biosynthesis); ornithine carbamoyltransferase (L-ornithine to L-citrulline) (in Citrulline biosynthesis)

Participating genes (6): GQ55_1G326000, GQ55_1G347600, GQ55_3G099600, GQ55_7G236300, GQ55_9G159900, GQ55_9G428800